D-Amino acid metabolism - Arsenophonus sp. aPb
KEGG pathway arse00470
Organism: Arsenophonus sp. aPb (Prokaryotes > Bacteria > Enterobacteria > Arsenophonus)
Projected from a reference pathway through KEGG orthologs, so not all of it need apply to this organism.
Only part of this genome's gene assignments is listed here.
Class: Metabolism > Metabolism of other amino acids

[Reactions]
L-Alanine <=> D-Alanine (R00401, EC 5.1.1.1). Catalysed by alanine racemase: alr (QE177_11950).
D-Glutamine => D-Glutamate. D-Glutamine + H2O <=> D-Glutamate + Ammonia (R01579, EC 3.5.1.2). Catalysed by glutaminase: glsB (QE177_03645).
D-Glutamate => UDP-N-acetylmuramoyl-L-alanyl-D-glutamate. ATP + UDP-N-acetylmuramoyl-L-alanine + D-Glutamate <=> ADP + Orthophosphate + UDP-N-acetylmuramoyl-L-alanyl-D-glutamate (R02783, EC 6.3.2.9). Catalysed by UDP-N-acetylmuramoylalanine--D-glutamate ligase: murD (QE177_10700).
L-Glutamate <=> D-Glutamate (R00260, EC 5.1.1.3). Catalysed by glutamate racemase: murI (QE177_00765).
LL-2,6-Diaminoheptanedioate <=> meso-2,6-Diaminoheptanedioate (R02735, EC 5.1.1.7). Catalysed by diaminopimelate epimerase: dapF (QE177_01015).
meso-2,6-Diaminoheptanedioate => L-Lysine. meso-2,6-Diaminoheptanedioate <=> L-Lysine + CO2 (R00451, EC 4.1.1.20). Catalysed by diaminopimelate decarboxylase: lysA (QE177_03730).
